Organism: Schrenkiella parvula
Source: MapMan bin assignment (PLAZA 5.0)

Genes assigned to this bin (1):
- Sp7g21060

MapMan bin: Protein homeostasis > proteolysis > cysteine-type peptidase activities > C50-class protease separase (AESP)
Identifier: 19.4.1.6
Parent bin: Protein homeostasis > proteolysis > cysteine-type peptidase activities
